One subsystem of EMBL GEMs Aliifodinibius roseus DSM 21986, a genome-scale metabolic model of Aliifodinibius roseus DSM 21986: 57 reactions and 3 genes.
The model file names no subsystems; reactions are grouped by the subsystem or pathway that their identifiers have in BiGG, VMH, KEGG or MetaCyc, so a group may be only a fragment of its pathway.

reaction | equation | compartment | EC | gene rule | PMID
Acetate transport via diffusion (extracellular to periplasm) | Acetate [extracellular space] <=> Acetate [periplasm] | several | - | WP_073062736.1 | -
Arsenite transport via diffusion (extracellular to periplasm) | Arsenite [extracellular space] <=> Arsenite [periplasm] | several | - | - | -
L-aspartate transport via diffusion (extracellular to periplasm) | L-Aspartate [extracellular space] <=> L-Aspartate [periplasm] | several | - | - | -
Butyrate transport via diffusion (extracellular to periplasm) | Butyrate (n-C4:0) [extracellular space] <=> Butyrate (n-C4:0) [periplasm] | several | - | WP_073062736.1 | -
Calcium (Ca+2) transport via diffusion (extracellular to periplasm) | Calcium [extracellular space] <=> Calcium [periplasm] | several | 3.6.3.8 | WP_073062736.1 | -
Cadmium (Cd+2) transport via diffusion (extracellular to periplasm) | Cadmium [extracellular space] <=> Cadmium [periplasm] | several | - | WP_073062736.1 | -
L-Cysteinylglycine transport via diffusion (extracellular to periplasm) | Cys-Gly [extracellular space] <=> Cys-Gly [periplasm] | several | - | - | -
Chloride (Cl-1) transport via diffusion (extracellular to periplasm) | Chloride [extracellular space] <=> Chloride [periplasm] | several | - | WP_073062736.1 | -
CO2 transport via diffusion (extracellular to periplasm) | CO2 [extracellular space] <=> CO2 [periplasm] | several | - | WP_073062736.1 | -
Cobalt (Co+2) transport via diffusion (extracellular to periplasm) | Co2+ [extracellular space] <=> Co2+ [periplasm] | several | - | WP_073062736.1 | -
Copper (Cu+2) transport via diffusion (extracellular to periplasm) | Cu2+ [extracellular space] <=> Cu2+ [periplasm] | several | - | WP_073062736.1 | -
Copper (Cu+1) transport via diffusion (extracellular to periplasm) | Cu+ [extracellular space] <=> Cu+ [periplasm] | several | - | WP_073062736.1 | -
Cyanide transport via diffusion (extracellular to periplasm) | Hydrogen cyanide [extracellular space] <=> Hydrogen cyanide [periplasm] | several | - | - | -
D-arabinose transport via diffusion (extracellular to periplasm) | D Arabinose [extracellular space] <=> D Arabinose [periplasm] | several | - | WP_073063926.1 | -
Ethanol transport via diffusion (extracellular to periplasm) | Ethanol [extracellular space] <=> Ethanol [periplasm] | several | - | WP_073062736.1 | -
Iron (II) transport via diffusion (extracellular to periplasm) | Fe2+ [extracellular space] <=> Fe2+ [periplasm] | several | - | WP_073062736.1 | -
Iron (III) transport via diffusion (extracellular to periplasm) | Fe3+ [extracellular space] <=> Fe3+ [periplasm] | several | - | WP_073062736.1 | -
Formate transport via diffusion (extracellular to periplasm) | Formate [extracellular space] <=> Formate [periplasm] | several | - | WP_073062736.1 | -
D-glucose 1-phosphate transport via diffusion | D-Glucose 1-phosphate [extracellular space] <=> D-Glucose 1-phosphate [periplasm] | several | - | - | -
Glycero-3-phosphoethanolamine transport via diffusion (extracellular to periplasm) | Sn-Glycero-3-phosphoethanolamine [extracellular space] <=> Sn-Glycero-3-phosphoethanolamine [periplasm] | several | - | - | -
D-galactose 1-phosphate transport via diffusion (extracellular to periplasm) | Alpha-D-Galactose 1-phosphate [extracellular space] <=> Alpha-D-Galactose 1-phosphate [periplasm] | several | - | - | -
D-galacturonate transport via diffusion (extracellular to periplasm) | D-Galacturonate [extracellular space] <=> D-Galacturonate [periplasm] | several | - | WP_073062736.1 | -
D-glucuronat transport via diffusion (extracellular to periplasm) | D-Glucuronate [extracellular space] <=> D-Glucuronate [periplasm] | several | - | WP_073062736.1 | -
Glycerol transport via diffusion (extracellular to periplasm) | Glycerol [extracellular space] <=> Glycerol [periplasm] | several | - | WP_073062736.1 | -
Glutathione transport via diffusion (extracellular to periplasm) | Reduced glutathione [extracellular space] <=> Reduced glutathione [periplasm] | several | - | - | -
H2O transport via diffusion (extracellular to periplasm) | H2O [extracellular space] <=> H2O [periplasm] | several | - | WP_073062736.1 or WP_084088129.1 (can also be spontaneous) | -
Hydrogen transport via diffusion (extracellular to periplasm) | H2 [extracellular space] <=> H2 [periplasm] | several | - | WP_073062736.1 | -
Proton transport via diffusion (extracellular to periplasm) | H+ [extracellular space] <=> H+ [periplasm] | several | - | WP_073062736.1 | -
Hypoxanthine transport via diffusion (extracellular to periplasm) | Hypoxanthine [extracellular space] <=> Hypoxanthine [periplasm] | several | - | WP_073062736.1 | -
L-isoleucine transport via diffusion (extracellular to periplasm) | L-Isoleucine [extracellular space] <=> L-Isoleucine [periplasm] | several | - | WP_073062736.1 | -
Inositol transport via diffusion (extracellular to periplasm) | Myo-Inositol [extracellular space] <=> Myo-Inositol [periplasm] | several | - | - | -
Potassium transport via diffusion (extracellular to periplasm) | Potassium [extracellular space] <=> Potassium [periplasm] | several | - | WP_073062736.1 | -
Lactose transport via diffusion (extracellular to periplasm) | Lactose [extracellular space] <=> Lactose [periplasm] | several | - | - | -
L-leucine transport via diffusion (extracellular to periplasm) | L-Leucine [extracellular space] <=> L-Leucine [periplasm] | several | - | WP_073062736.1 | -
L-lysine transport via diffusion (extracellular to periplasm) | L-Lysine [extracellular space] <=> L-Lysine [periplasm] | several | - | WP_073062736.1 | -
Methanol transport via diffusion (extracellular to periplasm) | Methanol [extracellular space] <=> Methanol [periplasm] | several | - | WP_073062736.1 | -
Magnesium (Mg+2) transport via diffusion (extracellular to periplasm) | Magnesium [extracellular space] <=> Magnesium [periplasm] | several | - | WP_073062736.1 | -
Manganese (Mn+2) transport via diffusion (extracellular to periplasm) | Mn2+ [extracellular space] <=> Mn2+ [periplasm] | several | - | WP_073062736.1 | -
Sodium transport via diffusion (extracellular to periplasm) | Sodium [extracellular space] <=> Sodium [periplasm] | several | - | WP_073062736.1 | -
Ammonia transport via diffusion (extracellular to periplasm) | Ammonium [extracellular space] <=> Ammonium [periplasm] | several | - | WP_073062736.1 (can also be spontaneous) | -
Nickel transport via diffusion (extracellular to periplasm) | Nickel [extracellular space] <=> Nickel [periplasm] | several | - | WP_073062736.1 | -
Nitrite transport via diffusion (extracellular to periplasm) | Nitrite [extracellular space] <=> Nitrite [periplasm] | several | - | WP_073062736.1 | -
Nitrate transport via diffusion (extracellular to periplasm) | Nitrate [extracellular space] <=> Nitrate [periplasm] | several | - | WP_073062736.1 | -
Phosphate transport via diffusion (extracellular to periplasm) | Phosphate [extracellular space] <=> Phosphate [periplasm] | several | - | WP_073062736.1 | -
Propionate transport via diffusion | Propionate (n-C3:0) [extracellular space] <=> Propionate (n-C3:0) [periplasm] | several | - | WP_073062736.1 | -
Pyruvate transport via diffusion (extracellular to periplasm) | Pyruvate [extracellular space] <=> Pyruvate [periplasm] | several | - | WP_073062736.1 | -
Sulfite transport via diffusion (extracellular to periplasm) | Sulfite [extracellular space] <=> Sulfite [periplasm] | several | - | WP_073062736.1 | -
Sulfate transport via diffusion (extracellular to periplasm) | Sulfate [extracellular space] <=> Sulfate [periplasm] | several | - | WP_073062736.1 | -
Succinate transport via diffusion (extracellular to periplasm) | Succinate [extracellular space] <=> Succinate [periplasm] | several | - | - | -
D-tartrate transport via diffusion (extracellular to periplasm) | D-tartrate [extracellular space] <=> D-tartrate [periplasm] | several | - | - | -
Taurine transport via diffusion (extracellular to periplasm) | Taurine [extracellular space] <=> Taurine [periplasm] | several | - | WP_073062736.1 | -
Thiocyanate transport via diffusion (extracellular to periplasm) | Thiocyanate [extracellular space] <=> Thiocyanate [periplasm] | several | - | - | -
Thiosulfate transport via diffusion (extracellular to periplasm) | Thiosulfate [extracellular space] <=> Thiosulfate [periplasm] | several | - | WP_073062736.1 | -
L-valine transport via diffusion (extracellular to periplasm) | L-Valine [extracellular space] <=> L-Valine [periplasm] | several | - | WP_073062736.1 | -
D-xylose transport via diffusion (extracellular to periplasm) | D-Xylose [extracellular space] <=> D-Xylose [periplasm] | several | - | - | -
L-xylulose transport via diffusion (extracellular to periplasm) | L-Xylulose [extracellular space] <=> L-Xylulose [periplasm] | several | - | - | -
Zinc (Zn+2) transport via diffusion (extracellular to periplasm) | Zinc [extracellular space] <=> Zinc [periplasm] | several | - | WP_073062736.1 | -

Genes: WP_073062736.1, WP_073063926.1, WP_084088129.1

Subsystem: Transport, Outer Membrane Porin